Organism: Polyangium spumosum. Proteins placed by automatic annotation (unreviewed entries).

Sub-pathway: L-kynurenine from L-tryptophan
Step 1 of 2: tryptophan 2,3-dioxygenase (EC 1.13.11.11). Genes: kynA (GF068_23095, A0A6N7PXG3)
  L-tryptophan + O2 = N-formyl-L-kynurenine [RHEA:24536]

Pathway: L-tryptophan degradation via kynurenine pathway (amino-acid degradation) in Polyangium spumosum.
